EMBL GEMs Rhodobacter sphaeroides 2 4 1 2 4 1 ATCC BAA 808: Lysine biosynthesis
Organism: Rhodobacter sphaeroides 2 4 1 2 4 1 ATCC BAA 808
3 reactions and 2 genes.
The model file names no subsystems; reactions are grouped by the subsystem or pathway that their identifiers have in BiGG, VMH, KEGG or MetaCyc, so a group may be only a fragment of its pathway.

1. L-2,3,4,5-tetrahydrodipicolinate N2-acetyltransferase (THPAT), EC 2.3.1.89
   Acetyl-CoA + H2O + 2,3,4,5-Tetrahydrodipicolinate → Coenzyme A + N-Acetyl-L-2-amino-6-oxopimelate  (cytosol)
   Genes: YP_354207.1

2. E N-acetyl-L,L-diaminopimelate aminotransferase (ADAPAT), EC 2.6.1.-
   L-Glutamate + N-Acetyl-L-2-amino-6-oxopimelate ⇌ 2-Oxoglutarate + N6-Acetyl-LL-2,6-diaminoheptanedioate  (cytosol)
   Genes: YP_352059.1

3. N-acetyl-L,L-diaminopimelate deacetylase (DAPDA), EC 3.5.1.47
   H2O + N6-Acetyl-LL-2,6-diaminoheptanedioate ⇌ LL-2,6-Diaminoheptanedioate + Acetate  (cytosol)

Genes: YP_352059.1, YP_354207.1